Organism: Bombilactobacillus mellis. Proteins placed by automatic annotation (unreviewed entries).

Member: D-alanine--[D-alanyl-carrier protein] ligase (EC 6.2.1.54). Genes: dltA (JG29_04700, A0A0F4KWE1)
  holo-[D-alanyl-carrier protein] + D-alanine + ATP = D-alanyl-[D-alanyl-carrier protein] + AMP + diphosphate [RHEA:55132]
Other members. Genes: JG29_04710 (A0A0F4KS77), dltC (JG29_04720, A0A0F4KTY3), JG29_04730 (A0A0F4KU39)

Pathway: lipoteichoic acid biosynthesis (cell wall biogenesis) in Bombilactobacillus mellis.
